A KEGG organism pathway
Organism: Chitinibacter fontanus (Prokaryotes > Bacteria > Betaproteobacteria > Chitinibacter)
The steps and any description are KEGG's general ones. This genome's genes are matched to them by orthology.
Only part of this genome's gene assignments is listed here.

[Reactions]
Succinate + Quinone => Fumarate + Hydroquinone. Quinone + Succinate <=> Hydroquinone + Fumarate (R02164, EC 1.3.5.1). Catalysed by succinate dehydrogenase flavoprotein subunit: sdhA (HZU75_01415); succinate dehydrogenase iron-sulfur subunit: HZU75_01410; succinate dehydrogenase cytochrome b subunit: sdhC (HZU75_01425); succinate dehydrogenase membrane anchor subunit: sdhD (HZU75_01420).
Ubiquinone + NADH + H+ => Ubiquinol + NAD+. Ubiquinone + NADH + H+ + 4 H+ <=> Ubiquinol + NAD+ + 4 H+ (R11945, EC 7.1.1.2). Catalysed by NADH-quinone oxidoreductase subunit A: ndhC (HZU75_11500); NADH-quinone oxidoreductase subunit E: nuoE (HZU75_11520); NADH-quinone oxidoreductase subunit F: nuoF (HZU75_11525); NADH-quinone oxidoreductase subunit H: nuoH (HZU75_11535); NADH-quinone oxidoreductase subunit I: nuoI (HZU75_11540); NADH-quinone oxidoreductase subunit K: nuoK (HZU75_11550); NADH-quinone oxidoreductase subunit L: nuoL (HZU75_11555); NADH-quinone oxidoreductase subunit N: nuoN (HZU75_11565).

[Other genes on the map]
ccoN (HZU75_00015): cytochrome c oxidase cbb3-type subunit I [K00404; EC 7.1.1.9]
ccoO (HZU75_00020): cytochrome c oxidase cbb3-type subunit II [K00405]
ccoP (HZU75_00030): cytochrome c oxidase cbb3-type subunit III [K00406]
petA (HZU75_02415): ubiquinol-cytochrome c reductase iron-sulfur subunit [K00411; EC 7.1.1.8]
ppk1 (HZU75_07660): polyphosphate kinase [K00937; EC 2.7.4.1]
ppa (HZU75_12950): inorganic pyrophosphatase [K01507; EC 3.6.1.1]
atpB (HZU75_07260): F-type H+-transporting ATPase subunit a [K02108]
atpE (HZU75_07255): F-type H+-transporting ATPase subunit c [K02110]
atpD (HZU75_07230): F-type H+/Na+-transporting ATPase subunit beta [K02112; EC 7.1.2.2, 7.2.2.1]
HZU75_07225: F0F1 ATP synthase subunit epsilon [K02114]
atpG (HZU75_07235): F-type H+-transporting ATPase subunit gamma [K02115]
HZU75_07445: protoheme IX farnesyltransferase [K02257; EC 2.5.1.141]
ctaD (HZU75_07485): cytochrome c oxidase subunit I [K02274; EC 7.1.1.9]
coxB (HZU75_07490): cytochrome c oxidase subunit II [K02275; EC 7.1.1.9]
HZU75_14380: c-type cytochrome [K08738]

This pathway is Oxidative phosphorylation - Chitinibacter fontanus.
KEGG pathway cfon00190
Class: Metabolism > Energy metabolism

[Modules complete in this genome]
Cytochrome c oxidase, cbb3-type (M00156)
NADH:quinone oxidoreductase, prokaryotes (M00144)
Succinate dehydrogenase, prokaryotes (M00149)
Cytochrome bc1 complex respiratory unit (M00151)
Cytochrome c oxidase, prokaryotes (M00155)
F-type ATPase, prokaryotes and chloroplasts (M00157)
